L-leucine biosynthesis in Legionella jordanis

Class: Amino-acid biosynthesis. Proteins placed by automatic annotation (unreviewed entries).

Sub-pathway: L-leucine from 3-methyl-2-oxobutanoate
Step 4 of 4: branched-chain-amino-acid transaminase (EC 2.6.1.42). Genes: ala_1 (Ljor_1420, A0A0W0VAI9)
  L-valine + 2-oxoglutarate = 3-methyl-2-oxobutanoate + L-glutamate [RHEA:24813]
  L-leucine + 2-oxoglutarate = 4-methyl-2-oxopentanoate + L-glutamate [RHEA:18321]
  L-isoleucine + 2-oxoglutarate = (S)-3-methyl-2-oxopentanoate + L-glutamate [RHEA:24801]
